Biotin metabolism in Mycobacterium simulans
Subsystem of 627089.4 (emmamglass/ProbioticsAndWomensHealth), a genome-scale metabolic model of Mycobacterium simulans. It holds 6 reactions and 11 genes.
The model file names no subsystems; reactions are grouped by the subsystem or pathway that their identifiers have in BiGG, VMH, KEGG or MetaCyc, so a group may be only a fragment of its pathway.
Gene identifiers with a prefix, such as mcv:BN43_30698, appear to be sequence matches in KEGG and can belong to other species.

- Pimeloyl-CoA + L-Alanine + H+ ⇌ 8-Amino-7-oxononanoate + CoA + CO2 in the cytosol. 6-Carboxyhexanoyl-Coa:L-Alanine C-Carboxyhexanoyltransferase (Decarboxylating) (EC 2.3.1.47), encoded by mcv:BN43_30698 or mkn:MKAN_22460.
- S-Adenosyl-L-methionine + 8-Amino-7-oxononanoate ⇌ S-Adenosyl-4-methylthio-2-oxobutanoate + 7-8-Diaminononanoate in the cytosol. 7,8-diaminonanoate transaminase (EC 2.6.1.62), encoded by mkn:MKAN_27770.
- 7-8-Diaminononanoate + ATP + CO2 → Dethiobiotin + ADP + Phosphate + 3 H+ in the cytosol. 7,8-Diaminononanoate:carbon-dioxide cyclo-ligase (EC 6.3.3.3), encoded by mtc:MT1621 or sgl:SG1466.
- S-Adenosyl-L-methionine + Malonyl-CoA ⇌ Malonyl-CoA methyl ester + S-Adenosyl-homocysteine in the cytosol. S-Adenosyl-L-Methionine:Malonyl-Coa O-Methyltransferase (EC 2.1.1.197), encoded by aym:YM304_13540 or synd:KR52_05995 or nzo:SAMEA4504057_1149.
- BIOT + ATP → Biotinyl-5-AMP + PPi in the cytosol. Biotin:CoA ligase (AMP-forming) (EC 6.2.1.11, 6.3.4.10, 6.3.4.11), encoded by mhad:B586_17635 or hlc:CHINAEXTREME09885 or dvu:DVU2557.
- Apo-[carboxylase] + Biotinyl-5-AMP ⇌ AMP + 2 H+ + Holo-[carboxylase] in the cytosol. Biotinyl-5'-AMP:apo-[carboxylase] ligase (AMP-forming) (EC 6.3.4.10, 6.3.4.11, 6.3.4.15), encoded by mhad:B586_17635 or hlc:CHINAEXTREME09885 or dvu:DVU2557.

Genes: mtc:MT1621, sgl:SG1466, mcv:BN43_30698, mkn:MKAN_22460, aym:YM304_13540, synd:KR52_05995, nzo:SAMEA4504057_1149, mhad:B586_17635, hlc:CHINAEXTREME09885, dvu:DVU2557, mkn:MKAN_27770